A KEGG organism pathway
Organism: Sulfurovum lithotrophicum (Prokaryotes > Bacteria > Campylobacterota > Sulfurovum)
Genes are placed on KEGG's reference pathway by orthology. The organism may not use every step.

## Genes
- YH65_00020: single-stranded DNA-binding protein [K07462; EC 3.1.-.-]
- YH65_09080: single-stranded DNA-binding protein [K03111]
- YH65_02715: recombinase RecR [K06187]
- YH65_10260: recombinase RecA [K03553]
- YH65_07555: ATP-dependent DNA helicase RuvA [K03550]
- YH65_01720: ATP-dependent DNA helicase RuvB [K03551; EC 5.6.2.4]
- YH65_11120: Holliday junction resolvase [K01159; EC 3.1.21.10]
- YH65_00995: hypothetical protein [K03655; EC 5.6.2.4]
- YH65_02495: ATP-dependent DNA helicase RecG [K03655; EC 5.6.2.4]
- YH65_08305: DNA polymerase III subunit alpha [K02337; EC 2.7.7.7]
- YH65_00010: DNA polymerase III subunit beta [K02338; EC 2.7.7.7]
- YH65_01945: DNA polymerase III subunit gamma/tau [K02343; EC 2.7.7.7]
- YH65_09070: DNA polymerase III subunit delta [K02340; EC 2.7.7.7]
- YH65_08930: DNA polymerase III subunit delta' [K02341; EC 2.7.7.7]
- YH65_00875: DNA polymerase III subunit epsilon [K02342; EC 2.7.7.7]
- YH65_06000: DNA polymerase III subunit epsilon [K02342; EC 2.7.7.7]
- YH65_01560: preprotein translocase subunit SecA [K04066; EC 5.6.2.4]

Name of this pathway: Homologous recombination - Sulfurovum lithotrophicum
KEGG pathway slh03440
Class: Genetic Information Processing > Replication and repair

Homologous recombination (HR) is essential for the accurate repair of DNA double-strand breaks (DSBs), potentially lethal lesions. HR takes place in the late S-G2 phase of the cell cycle and involves the generation of a single-stranded region of DNA, followed by strand invasion, formation of a Holliday junction, DNA synthesis using the intact strand as a template, branch migration and resolution. It is investigated that RecA/Rad51 family proteins play a central role. The breast cancer susceptibility protein Brca2 and the RecQ helicase BLM (Bloom syndrome mutated) are tumor suppressors that maintain genome integrity, at least in part, through HR.
